L-lysine biosynthesis via DAP pathway in Candidatus Pantoea varia

Class: Amino-acid biosynthesis. Proteins placed by automatic annotation (unreviewed entries).

Sub-pathway: (S)-tetrahydrodipicolinate from L-aspartate
Step 1 of 4: aspartate kinase (EC 2.7.2.4). Genes: SAMN05428971_2209 (A0A1I5C3F4)
  L-aspartate + ATP = 4-phospho-L-aspartate + ADP [RHEA:23776]
Step 1 of 4: aspartate kinase (EC 2.7.2.4); homoserine dehydrogenase (EC 1.1.1.3). Genes: SAMN05428971_2541 (A0A1I5D163)
  L-aspartate + ATP = 4-phospho-L-aspartate + ADP [RHEA:23776]
  L-homoserine + NAD(+) = L-aspartate 4-semialdehyde + NADH + H(+) [RHEA:15757]
  L-homoserine + NADP(+) = L-aspartate 4-semialdehyde + NADPH + H(+) [RHEA:15761]
Step 1 of 4: aspartate kinase (EC 2.7.2.4); homoserine dehydrogenase (EC 1.1.1.3). Genes: SAMN05428971_4358 (A0A1I5HXW6)
  L-aspartate + ATP = 4-phospho-L-aspartate + ADP [RHEA:23776]
  L-homoserine + NADP(+) = L-aspartate 4-semialdehyde + NADPH + H(+) [RHEA:15761]
  L-homoserine + NAD(+) = L-aspartate 4-semialdehyde + NADH + H(+) [RHEA:15757]
Step 2 of 4: aspartate-semialdehyde dehydrogenase (EC 1.2.1.11). Genes: asd (SAMN05428971_4061, A0A1I5HB73)
  L-aspartate 4-semialdehyde + phosphate + NADP(+) = 4-phospho-L-aspartate + NADPH + H(+) [RHEA:24284]
Step 3 of 4: 4-hydroxy-tetrahydrodipicolinate synthase (EC 4.3.3.7). Genes: dapA (SAMN05428971_0160, A0A1I4WG98)
  L-aspartate 4-semialdehyde + pyruvate = (2S,4S)-4-hydroxy-2,3,4,5-tetrahydrodipicolinate + H2O + H(+) [RHEA:34171]
Step 4 of 4: 4-hydroxy-tetrahydrodipicolinate reductase (EC 1.17.1.8). Genes: dapB (SAMN05428971_2560, A0A1I5D1V6)
  (S)-2,3,4,5-tetrahydrodipicolinate + NADP(+) + H2O = (2S,4S)-4-hydroxy-2,3,4,5-tetrahydrodipicolinate + NADPH + H(+) [RHEA:35331]
  (S)-2,3,4,5-tetrahydrodipicolinate + NAD(+) + H2O = (2S,4S)-4-hydroxy-2,3,4,5-tetrahydrodipicolinate + NADH + H(+) [RHEA:35323]

Sub-pathway: LL-2,6-diaminopimelate from (S)-tetrahydrodipicolinate (succinylase route)
Step 1 of 3: 2,3,4,5-tetrahydropyridine-2,6-dicarboxylate N-succinyltransferase (EC 2.3.1.117). Genes: dapD (SAMN05428971_2677, A0A1I5DD60)
  (S)-2,3,4,5-tetrahydrodipicolinate + succinyl-CoA + H2O = (S)-2-succinylamino-6-oxoheptanedioate + CoA [RHEA:17325]
Step 2 of 3: succinyldiaminopimelate transaminase (EC 2.6.1.17); acetylornithine transaminase (EC 2.6.1.11). Genes: argD (SAMN05428971_1326, A0A1I4YR42), argD (SAMN05428971_4001, A0A1I5H7S6)
  N-succinyl-(2S,6S)-2,6-diaminopimelate + 2-oxoglutarate = (S)-2-succinylamino-6-oxoheptanedioate + L-glutamate [RHEA:11960]
  N(2)-acetyl-L-ornithine + 2-oxoglutarate = N-acetyl-L-glutamate 5-semialdehyde + L-glutamate [RHEA:18049]
Step 3 of 3: succinyl-diaminopimelate desuccinylase (EC 3.5.1.18). Genes: dapE (SAMN05428971_0174, A0A1I4WH87)
  N-succinyl-(2S,6S)-2,6-diaminopimelate + H2O = (2S,6S)-2,6-diaminopimelate + succinate [RHEA:22608]

Sub-pathway: DL-2,6-diaminopimelate from LL-2,6-diaminopimelate
Step 1 of 1: diaminopimelate epimerase (EC 5.1.1.7). Genes: dapF (SAMN05428971_3794, A0A1I5GS32)
  (2S,6S)-2,6-diaminopimelate = meso-2,6-diaminopimelate [RHEA:15393]

Sub-pathway: L-lysine from DL-2,6-diaminopimelate
Step 1 of 1: diaminopimelate decarboxylase (EC 4.1.1.20). Genes: lysA (SAMN05428971_3450, A0A1I5FWR6)
  meso-2,6-diaminopimelate + H(+) = L-lysine + CO2 [RHEA:15101]
